Organism: Streptomyces ipomoeae 91-03. Proteins placed by automatic annotation (unreviewed entries).

Sub-pathway: pyridoxal 5'-phosphate from pyridoxine 5'-phosphate
Step 1 of 1: pyridoxal 5'-phosphate synthase (EC 1.4.3.5). Genes: pdxH (STRIP9103_04158, L1KJP5)
  pyridoxine 5'-phosphate + O2 = pyridoxal 5'-phosphate + H2O2 [RHEA:15149]
  pyridoxamine 5'-phosphate + O2 + H2O = pyridoxal 5'-phosphate + H2O2 + NH4(+) [RHEA:15817]

Pathway: pyridoxal 5'-phosphate salvage (cofactor metabolism) in Streptomyces ipomoeae 91-03.
